Pathway: Terpenoid backbone biosynthesis - Wolbachia sp. wRi
KEGG pathway wri00900
Organism: Wolbachia sp. wRi (Prokaryotes > Bacteria > Alphaproteobacteria > Wolbachia)
Projected from a reference pathway through KEGG orthologs, so not all of it need apply to this organism.
Class: Metabolism > Metabolism of terpenoids and polyketides

Terpenoids, also known as isoprenoids, are a large class of natural products consisting of isoprene (C5) units. There are two biosynthetic pathways, the mevalonate pathway and the non-mevalonate pathway or the MEP/DOXP pathway, for the terpenoid building blocks: isopentenyl diphosphate (IPP) and dimethylallyl diphosphate (DMAPP). The action of prenyltransferases then generates higher-order building blocks: geranyl diphosphate (GPP), farsenyl diphosphate (FPP), and geranylgeranyl diphosphate (GGPP), which are the precursors of monoterpenoids (C10), sesquiterpenoids (C15), and diterpenoids (C20), respectively. Condensation of these building blocks gives rise to the precursors of sterols (C30) and carotenoids (C40). The MEP/DOXP pathway is absent in higher animals and fungi, but in green plants the MEP/DOXP and mevalonate pathways co-exist in separate cellular compartments. The MEP/DOXP pathway, operating in the plastids, is responsible for the formation of essential oil monoterpenes and linalyl acetate, some sesquiterpenes, diterpenes, and carotenoids and phytol. The mevalonate pathway, operating in the cytosol, gives rise to triterpenes, sterols, and most sesquiterpenes.

C5 isoprenoid biosynthesis, non-mevalonate pathway (module M00096, partly present)
(1) D-Glyceraldehyde 3-phosphate + Pyruvate <=> 1-Deoxy-D-xylulose 5-phosphate. Reaction R05636. No gene is listed for this step.
(2) 1-Deoxy-D-xylulose 5-phosphate => 2-C-Methyl-D-erythritol 4-phosphate. 2-C-Methyl-D-erythritol 4-phosphate + NADP+ <=> 1-Deoxy-D-xylulose 5-phosphate + NADPH + H+ (R05688, EC 1.1.1.267). Catalysed by 1-deoxy-D-xylulose-5-phosphate reductoisomerase: dxr (WRi_009400).
(3) 2-C-Methyl-D-erythritol 4-phosphate => 4-(Cytidine 5'-diphospho)-2-C-methyl-D-erythritol. 2-C-Methyl-D-erythritol 4-phosphate + CTP <=> 4-(Cytidine 5'-diphospho)-2-C-methyl-D-erythritol + Diphosphate (R05633, EC 2.7.7.60). Catalysed by 2-C-methyl-D-erythritol 4-phosphate cytidylyltransferase / 2-C-methyl-D-erythritol 2,4-cyclodiphosphate synthase: WRi_009950.
(4) 4-(Cytidine 5'-diphospho)-2-C-methyl-D-erythritol => 2-Phospho-4-(cytidine 5'-diphospho)-2-C-methyl-D-erythritol. 4-(Cytidine 5'-diphospho)-2-C-methyl-D-erythritol + ATP <=> 2-Phospho-4-(cytidine 5'-diphospho)-2-C-methyl-D-erythritol + ADP (R05634, EC 2.7.1.148). Catalysed by 4-diphosphocytidyl-2-C-methyl-D-erythritol kinase: ispE (WRi_004260).
(5) 2-Phospho-4-(cytidine 5'-diphospho)-2-C-methyl-D-erythritol => 2-C-Methyl-D-erythritol 2,4-cyclodiphosphate. 2-Phospho-4-(cytidine 5'-diphospho)-2-C-methyl-D-erythritol <=> 2-C-Methyl-D-erythritol 2,4-cyclodiphosphate + CMP (R05637, EC 4.6.1.12). Catalysed by 2-C-methyl-D-erythritol 4-phosphate cytidylyltransferase / 2-C-methyl-D-erythritol 2,4-cyclodiphosphate synthase: WRi_009950.
(6) 2-C-Methyl-D-erythritol 2,4-cyclodiphosphate => 1-Hydroxy-2-methyl-2-butenyl 4-diphosphate. 2-C-Methyl-D-erythritol 2,4-cyclodiphosphate + 2 Reduced ferredoxin <=> 1-Hydroxy-2-methyl-2-butenyl 4-diphosphate + H2O + 2 Oxidized ferredoxin (R08689, EC 1.17.7.1). Catalysed by (E)-4-hydroxy-3-methylbut-2-enyl-diphosphate synthase: WRi_001360. Alternatively: 1-Hydroxy-2-methyl-2-butenyl 4-diphosphate + H2O + Oxidized flavodoxin <=> 2-C-Methyl-D-erythritol 2,4-cyclodiphosphate + Reduced flavodoxin (R10859, EC 1.17.7.3). Catalysed by (E)-4-hydroxy-3-methylbut-2-enyl-diphosphate synthase: WRi_001360.
(7) 1-Hydroxy-2-methyl-2-butenyl 4-diphosphate => Isopentenyl diphosphate. 1-Hydroxy-2-methyl-2-butenyl 4-diphosphate + 2 Reduced ferredoxin + 2 H+ <=> Isopentenyl diphosphate + 2 Oxidized ferredoxin + H2O (R05884, EC 1.17.7.4). Catalysed by 4-hydroxy-3-methylbut-2-en-1-yl diphosphate reductase: lytB (WRi_012440).
(8) Isopentenyl diphosphate <=> Dimethylallyl diphosphate. Reaction R01123. No gene is listed for this step.

C10-C20 isoprenoid biosynthesis, bacteria (module M00364, partly present)
(1) Dimethylallyl diphosphate + Isopentenyl diphosphate => Geranyl diphosphate. Dimethylallyl diphosphate + Isopentenyl diphosphate <=> Diphosphate + Geranyl diphosphate (R01658, EC 2.5.1.1). Catalysed by farnesyl diphosphate synthase: WRi_011650.
(2) Geranyl diphosphate + Isopentenyl diphosphate => trans,trans-Farnesyl diphosphate. Geranyl diphosphate + Isopentenyl diphosphate <=> Diphosphate + trans,trans-Farnesyl diphosphate (R02003, EC 2.5.1.10). Catalysed by farnesyl diphosphate synthase: WRi_011650.
(3) trans,trans-Farnesyl diphosphate + Isopentenyl diphosphate => Geranylgeranyl diphosphate. Reaction R02061. No gene is listed for this step.

Further reactions
* trans-Anhydromevalonate 5-phosphate => Isopentenyl phosphate. trans-Anhydromevalonate 5-phosphate <=> Isopentenyl phosphate + CO2 (R12895, EC 4.1.1.126). Catalysed by flavin prenyltransferase: ubiX (WRi_003760).
* 1-Hydroxy-2-methyl-2-butenyl 4-diphosphate => Dimethylallyl diphosphate. Dimethylallyl diphosphate + 2 Oxidized ferredoxin + H2O <=> 1-Hydroxy-2-methyl-2-butenyl 4-diphosphate + 2 Reduced ferredoxin + 2 H+ (R08210, EC 1.17.7.4). Catalysed by 4-hydroxy-3-methylbut-2-en-1-yl diphosphate reductase: lytB.
* trans,trans-Farnesyl diphosphate => di-trans,poly-cis-Undecaprenyl diphosphate. trans,trans-Farnesyl diphosphate + 8 Isopentenyl diphosphate <=> di-trans,poly-cis-Undecaprenyl diphosphate + 8 Diphosphate (R06447, EC 2.5.1.31). Catalysed by undecaprenyl diphosphate synthase: uppS (WRi_003420).
* trans,trans-Farnesyl diphosphate => all-trans-Octaprenyl diphosphate. trans,trans-Farnesyl diphosphate + 5 Isopentenyl diphosphate <=> all-trans-Octaprenyl diphosphate + 5 Diphosphate (R09248, EC 2.5.1.90). Catalysed by octaprenyl-diphosphate synthase: ispB (WRi_007680).

Compounds on the reference map, across all species
Pyruvate; Acetyl-CoA; D-Glyceraldehyde 3-phosphate; Isopentenyl diphosphate; Dimethylallyl diphosphate; Acetoacetyl-CoA; Geranyl diphosphate; Geranylgeranyl diphosphate; (S)-3-Hydroxy-3-methylglutaryl-CoA; (R)-Mevalonate; trans,trans-Farnesyl diphosphate; (R)-5-Phosphomevalonate; (2E,6E)-Farnesol; (R)-5-Diphosphomevalonate; all-trans-Hexaprenyl diphosphate; cis-1,4-Polyisoprene; 2-trans,6-trans-Farnesal; all-trans-Nonaprenyl diphosphate; all-trans-Octaprenyl diphosphate; all-trans-Heptaprenyl diphosphate; Protein C-terminal S-farnesyl-L-cysteine; di-trans,poly-cis-Undecaprenyl diphosphate; Protein C-terminal S-farnesyl-L-cysteine methyl ester; Phytyl diphosphate; ditrans,polycis-Polyprenyl diphosphate; Polyprenol; 2-C-Methyl-D-erythritol 4-phosphate; 4-(Cytidine 5'-diphospho)-2-C-methyl-D-erythritol; 2-Phospho-4-(cytidine 5'-diphospho)-2-C-methyl-D-erythritol; 1-Deoxy-D-xylulose 5-phosphate; 2-C-Methyl-D-erythritol 2,4-cyclodiphosphate; 1-Hydroxy-2-methyl-2-butenyl 4-diphosphate; Isoprene; 2-cis,6-trans-Farnesyl diphosphate; all-trans-Decaprenyl diphosphate; trans,octacis-Decaprenyl diphosphate; Farnesylcysteine; 2-cis,6-cis-Farnesyl diphosphate; tritrans,heptacis-Undecaprenyl diphosphate; trans,polycis-Polyprenyl diphosphate; S-Farnesyl protein; trans,trans-Farnesyl phosphate; Isopentenyl phosphate; (R)-Mevalonate 3-phosphate; (R)-Mevalonate 3,5-bisphosphate; trans-Anhydromevalonate 5-phosphate

Related pathways
* Glycolysis / Gluconeogenesis; Ubiquinone and other terpenoid-quinone biosynthesis; Cysteine and methionine metabolism
